L-methionine biosynthesis via salvage pathway in Clostridium putrefaciens

Class: Amino-acid biosynthesis. Proteins placed by automatic annotation (unreviewed entries).

Other members. Genes: mtnN (NCTC9836_00143, A0A381J429)
